Tetrahydrofolate biosynthesis in Aeromicrobium ginsengisoli

Class: Cofactor biosynthesis. Proteins placed by automatic annotation (unreviewed entries).

Sub-pathway: 2-amino-4-hydroxy-6-hydroxymethyl-7,8-dihydropteridine diphosphate from 7,8-dihydroneopterin triphosphate
Step 3 of 4: dihydroneopterin aldolase (EC 4.1.2.25). Genes: folB (ESP70_006975, A0A5M4FHL5)
  7,8-dihydroneopterin = 6-hydroxymethyl-7,8-dihydropterin + glycolaldehyde [RHEA:10540]
Step 4 of 4: 2-amino-4-hydroxy-6-hydroxymethyldihydropteridine diphosphokinase (EC 2.7.6.3). Genes: folK (ESP70_006980, A0A5M4FE37)
  6-hydroxymethyl-7,8-dihydropterin + ATP = (7,8-dihydropterin-6-yl)methyl diphosphate + AMP + H(+) [RHEA:11412]

Sub-pathway: 5,6,7,8-tetrahydrofolate from 7,8-dihydrofolate
Step 1 of 1: dihydrofolate reductase (EC 1.5.1.3). Genes: ESP70_012390 (A0A5M4FFW7)
  (6S)-5,6,7,8-tetrahydrofolate + NADP(+) = 7,8-dihydrofolate + NADPH + H(+) [RHEA:15009]
